Phenylalanine metabolism - Azospirillum doebereinerae
KEGG pathway adj00360
Organism: Azospirillum doebereinerae (Prokaryotes > Bacteria > Alphaproteobacteria > Azospirillum)
Derived from the reference map by orthology, which does not show that the pathway is active here.
Class: Metabolism > Amino acid metabolism

Phenylacetate degradation, phenylaxetate => acetyl-CoA/succinyl-CoA (module M00878, partly present):
1. Phenylacetic acid => Phenylacetyl-CoA. ATP + Phenylacetic acid + CoA <=> AMP + Diphosphate + Phenylacetyl-CoA (R02539, EC 6.2.1.30). Catalysed by phenylacetate-CoA ligase: paaK (ACIU1J_15790).
2. Phenylacetyl-CoA => 2-(1,2-Epoxy-1,2-dihydrophenyl)acetyl-CoA. Phenylacetyl-CoA + Oxygen + NADPH + H+ <=> 2-(1,2-Epoxy-1,2-dihydrophenyl)acetyl-CoA + H2O + NADP+ (R09838, EC 1.14.13.149). Catalysed by ring-1,2-phenylacetyl-CoA epoxidase subunit PaaA: paaA (ACIU1J_15835); ring-1,2-phenylacetyl-CoA epoxidase subunit PaaB: paaB (ACIU1J_15830); ring-1,2-phenylacetyl-CoA epoxidase subunit PaaC: paaC (ACIU1J_15825); ring-1,2-phenylacetyl-CoA epoxidase subunit PaaD: paaD (ACIU1J_15820).
3. 2-(1,2-Epoxy-1,2-dihydrophenyl)acetyl-CoA <=> 2-Oxepin-2(3H)-ylideneacetyl-CoA (R09837, EC 5.3.3.18). Catalysed by 2-(1,2-epoxy-1,2-dihydrophenyl)acetyl-CoA isomerase: paaG (ACIU1J_15800), ACIU1J_24615.
4. 2-Oxepin-2(3H)-ylideneacetyl-CoA => 3-Oxo-5,6-dehydrosuberyl-CoA semialdehyde. Reaction R09836. No gene is listed for this step.
5. 3-Oxo-5,6-dehydrosuberyl-CoA semialdehyde => 3-Oxo-5,6-dehydrosuberyl-CoA. Reaction R09820. No gene is listed for this step.
6. 3-Oxo-5,6-dehydrosuberyl-CoA => 5-Carboxy-2-pentenoyl-CoA. 3-Oxo-5,6-dehydrosuberyl-CoA + CoA <=> 5-Carboxy-2-pentenoyl-CoA + Acetyl-CoA (R09839, EC 2.3.1.223). Catalysed by 2-(1,2-epoxy-1,2-dihydrophenyl)acetyl-CoA isomerase: paaG, ACIU1J_24615.
7. 5-Carboxy-2-pentenoyl-CoA => (3S)-3-Hydroxyadipyl-CoA. 5-Carboxy-2-pentenoyl-CoA + H2O <=> (3S)-3-Hydroxyadipyl-CoA (R06942, EC 4.2.1.17). Catalysed by enoyl-CoA hydratase: ACIU1J_12865.
8. (3S)-3-Hydroxyadipyl-CoA => 3-Oxoadipyl-CoA. (3S)-3-Hydroxyadipyl-CoA + NAD+ <=> 3-Oxoadipyl-CoA + NADH + H+ (R06941, EC 1.1.1.157). Catalysed by 3-hydroxybutyryl-CoA dehydrogenase: paaH (ACIU1J_15110), ACIU1J_15130, ACIU1J_16390, ACIU1J_22565.
9. 3-Oxoadipyl-CoA => Succinyl-CoA. Reaction R00829. No gene is listed for this step.

Further reactions:
trans-3-Hydroxycinnamate => trans-2,3-Dihydroxycinnamate. trans-3-Hydroxycinnamate + Oxygen + NADH + H+ <=> trans-2,3-Dihydroxycinnamate + H2O + NAD+ (R06787, EC 1.14.13.127). Catalysed by 3-(3-hydroxy-phenyl)propionate hydroxylase: ACIU1J_21965.
2-Hydroxy-2,4-pentadienoate => 4-Hydroxy-2-oxopentanoate. 2-Hydroxy-2,4-pentadienoate + H2O <=> 4-Hydroxy-2-oxopentanoate (R02601, EC 4.2.1.80). Catalysed by 2-keto-4-pentenoate hydratase: ACIU1J_20160.
3-(3-Hydroxyphenyl)propanoic acid => 3-(2,3-Dihydroxyphenyl)propanoate. 3-(3-Hydroxyphenyl)propanoic acid + Oxygen + NADH + H+ <=> 3-(2,3-Dihydroxyphenyl)propanoate + H2O + NAD+ (R06786, EC 1.14.13.127). Catalysed by 3-(3-hydroxy-phenyl)propionate hydroxylase: ACIU1J_21965.
Phenylacetyl-CoA => Phenylacetic acid. Phenylacetyl-CoA + H2O <=> Phenylacetic acid + CoA (R09840, EC 3.1.2.-). Catalysed by acyl-CoA thioesterase: paaI (ACIU1J_15795).
Phenyllactate <=> Phenylpyruvate. Phenyllactate + NAD+ <=> Phenylpyruvate + NADH + H+ (R01370, EC 1.1.1.237). Catalysed by hydroxycarboxylate dehydrogenase B: ACIU1J_21610.
Phenylpyruvate <=> L-Phenylalanine. L-Phenylalanine + 2-Oxoglutarate <=> Phenylpyruvate + L-Glutamate (R00694, EC 2.6.1.1, 2.6.1.57, 2.6.1.9). Catalysed by aspartate aminotransferase: ACIU1J_07700; histidinol-phosphate aminotransferase: ACIU1J_02290, hisC (ACIU1J_24620); aromatic-amino-acid transaminase: ACIU1J_21955.
D-Phenylalanine => Phenylpyruvate. D-Phenylalanine + H2O + Quinone <=> Phenylpyruvate + Ammonia + Hydroquinone (R01374, EC 1.4.5.1). Catalysed by D-amino-acid dehydrogenase: ACIU1J_21875.
Phenylpyruvate => 2-Hydroxyphenylacetate. Phenylpyruvate + Oxygen <=> 2-Hydroxyphenylacetate + CO2 (R01372, EC 1.13.11.27). Catalysed by 4-hydroxyphenylpyruvate dioxygenase: hppD (ACIU1J_15040).
2-Phenylacetamide => Phenylacetic acid. 2-Phenylacetamide + H2O <=> Phenylacetic acid + Ammonia (R02540, EC 3.5.1.4). Catalysed by amidase: ACIU1J_16680.
Phenethylamine <=> Phenylacetaldehyde. Phenethylamine + Oxygen + H2O <=> Phenylacetaldehyde + Ammonia + Hydrogen peroxide (R02613, EC 1.4.3.4). Catalysed by monoamine oxidase: ACIU1J_22940.
Phenyllactate <=> Phenylpyruvate. Phenyllactate + NADP+ <=> Phenylpyruvate + NADPH + H+ (R01371, EC 1.1.1.237). Catalysed by hydroxycarboxylate dehydrogenase B: ACIU1J_21610.
